# Citrate cycle (TCA cycle) - Turicimonas muris YL45
KEGG pathway tmuy00020
Organism: Turicimonas muris YL45 (Prokaryotes > Bacteria > Betaproteobacteria > Burkholderiales)
Derived from the reference map by orthology, which does not show that the pathway is active here.
Only part of this genome's gene assignments is listed here.
Class: Metabolism > Carbohydrate metabolism

[Reactions]
Enzyme N6-(dihydrolipoyl)lysine <=> Enzyme N6-(lipoyl)lysine. Enzyme N6-(dihydrolipoyl)lysine + NAD+ <=> Enzyme N6-(lipoyl)lysine + NADH + H+ (R07618, EC 1.8.1.4). Catalysed by dihydrolipoyl dehydrogenase: lpdA (I5Q81_12090).
Succinyl-CoA <=> Succinate. ATP + Succinate + CoA <=> ADP + Orthophosphate + Succinyl-CoA (R00405, EC 6.2.1.5). Catalysed by succinyl-CoA synthetase alpha subunit: sucD (I5Q81_08345).
Fumarate <=> (S)-Malate. (S)-Malate <=> Fumarate + H2O (R01082, EC 4.2.1.2). Catalysed by fumarate hydratase, class II: fumC (I5Q81_07755).
